Phosphatidylinositol signaling system - Uncinocarpus reesii
KEGG pathway ure04070
Organism: Uncinocarpus reesii (Eukaryotes > Fungi > Ascomycetes > Eurotiomycetes)
Genes are placed on KEGG's reference pathway by orthology. The organism may not use every step.
Class: Environmental Information Processing > Signal transduction

Reactions
- 1D-myo-Inositol 3-phosphate => myo-Inositol. 1D-myo-Inositol 3-phosphate + H2O <=> myo-Inositol + Orthophosphate (R01187, EC 3.1.3.25). Catalysed by myo-inositol-1(or 4)-monophosphatase: UREG_02561.
- myo-Inositol + CDP-diacylglycerol => 1-Phosphatidyl-D-myo-inositol. CDP-diacylglycerol + myo-Inositol <=> CMP + 1-Phosphatidyl-D-myo-inositol (R01802, EC 2.7.8.11). Catalysed by CDP-diacylglycerol--inositol 3-phosphatidyltransferase: UREG_02853.
- 1-Phosphatidyl-D-myo-inositol => 1,2-Diacyl-sn-glycerol + Inositol 1-phosphate. 1-Phosphatidyl-D-myo-inositol + H2O <=> Inositol 1-phosphate + 1,2-Diacyl-sn-glycerol (R03332, EC 3.1.4.11). Catalysed by phosphatidylinositol phospholipase C, delta: UREG_03646.
- Inositol 1-phosphate => myo-Inositol. Inositol 1-phosphate + H2O <=> myo-Inositol + Orthophosphate (R01185, EC 3.1.3.25). Catalysed by myo-inositol-1(or 4)-monophosphatase: UREG_02561.
- Phosphatidate => CDP-diacylglycerol. CTP + Phosphatidate <=> Diphosphate + CDP-diacylglycerol (R01799, EC 2.7.7.41). Catalysed by phosphatidate cytidylyltransferase: UREG_03259.
- 1-Phosphatidyl-D-myo-inositol => 1-Phosphatidyl-1D-myo-inositol 4-phosphate. ATP + 1-Phosphatidyl-D-myo-inositol <=> ADP + 1-Phosphatidyl-1D-myo-inositol 4-phosphate (R03361, EC 2.7.1.67). Catalysed by phosphatidylinositol 4-kinase A: UREG_07802; phosphatidylinositol 4-kinase type 2: UREG_06516.
- 1-Phosphatidyl-1D-myo-inositol 4-phosphate => 1-Phosphatidyl-D-myo-inositol 4,5-bisphosphate. ATP + 1-Phosphatidyl-1D-myo-inositol 4-phosphate <=> ADP + 1-Phosphatidyl-D-myo-inositol 4,5-bisphosphate (R03469, EC 2.7.1.68). Catalysed by 1-phosphatidylinositol-4-phosphate 5-kinase: UREG_00542.
- 1-Phosphatidyl-D-myo-inositol 4,5-bisphosphate => D-myo-Inositol 1,4,5-trisphosphate + 1,2-Diacyl-sn-glycerol. 1-Phosphatidyl-D-myo-inositol 4,5-bisphosphate + H2O <=> D-myo-Inositol 1,4,5-trisphosphate + 1,2-Diacyl-sn-glycerol (R03435, EC 3.1.4.11). Catalysed by phosphatidylinositol phospholipase C, delta: UREG_03646.
- myo-Inositol 4-phosphate => myo-Inositol. myo-Inositol 4-phosphate + H2O <=> myo-Inositol + Orthophosphate (R01186, EC 3.1.3.25). Catalysed by myo-inositol-1(or 4)-monophosphatase: UREG_02561.
- 1D-myo-Inositol 1,3,4,6-tetrakisphosphate => 1D-myo-Inositol 1,3,4,5,6-pentakisphosphate. ATP + 1D-myo-Inositol 1,3,4,6-tetrakisphosphate <=> ADP + 1D-myo-Inositol 1,3,4,5,6-pentakisphosphate (R03478, EC 2.7.1.140). Catalysed by inositol-polyphosphate multikinase: UREG_05198.
- 1D-myo-Inositol 1,3,4,5,6-pentakisphosphate => Phytic acid. Phytic acid + ADP <=> 1D-myo-Inositol 1,3,4,5,6-pentakisphosphate + ATP (R05202, EC 2.7.1.158). Catalysed by inositol-pentakisphosphate 2-kinase: UREG_03274.
- Phytic acid => 1-Diphosinositol pentakisphosphate. ATP + Phytic acid <=> ADP + 1-Diphosinositol pentakisphosphate (R05799, EC 2.7.4.24). Catalysed by inositol-hexakisphosphate/diphosphoinositol-pentakisphosphate 1-kinase: UREG_02564.
- 1-Diphosinositol pentakisphosphate => 1D-myo-Inositol 1,5-bis(diphosphate) 2,3,4,6-tetrakisphosphate. ATP + 1-Diphosinositol pentakisphosphate <=> ADP + 1D-myo-Inositol 1,5-bis(diphosphate) 2,3,4,6-tetrakisphosphate (R10548, EC 2.7.4.21). Catalysed by inositol-hexakisphosphate 5-kinase: UREG_04657.
- Phytic acid => 5-PP-InsP5. ATP + Phytic acid <=> ADP + 5-PP-InsP5 (R09087, EC 2.7.4.21). Catalysed by inositol-hexakisphosphate 5-kinase: UREG_04657.
- 5-PP-InsP5 => 1D-myo-Inositol 1,5-bis(diphosphate) 2,3,4,6-tetrakisphosphate. ATP + 5-PP-InsP5 <=> ADP + 1D-myo-Inositol 1,5-bis(diphosphate) 2,3,4,6-tetrakisphosphate (R08964, EC 2.7.4.24). Catalysed by inositol-hexakisphosphate/diphosphoinositol-pentakisphosphate 1-kinase: UREG_02564.
- 1D-myo-Inositol 1,3,4,5-tetrakisphosphate => 1D-myo-Inositol 1,3,4,5,6-pentakisphosphate. ATP + 1D-myo-Inositol 1,3,4,5-tetrakisphosphate <=> ADP + 1D-myo-Inositol 1,3,4,5,6-pentakisphosphate (R10953, EC 2.7.1.151). Catalysed by inositol-polyphosphate multikinase: UREG_05198.
- D-myo-Inositol 1,4,5-trisphosphate => 1D-myo-Inositol 1,4,5,6-tetrakisphosphate. ATP + D-myo-Inositol 1,4,5-trisphosphate <=> ADP + 1D-myo-Inositol 1,4,5,6-tetrakisphosphate (R05800, EC 2.7.1.151). Catalysed by inositol-polyphosphate multikinase: UREG_05198.
- 1D-myo-Inositol 1,4,5,6-tetrakisphosphate => 1D-myo-Inositol 1,3,4,5,6-pentakisphosphate. ATP + 1D-myo-Inositol 1,4,5,6-tetrakisphosphate <=> ADP + 1D-myo-Inositol 1,3,4,5,6-pentakisphosphate (R05801, EC 2.7.1.151). Catalysed by inositol-polyphosphate multikinase: UREG_05198.
- 1-Phosphatidyl-D-myo-inositol 4,5-bisphosphate => 1-Phosphatidyl-1D-myo-inositol 4-phosphate. 1-Phosphatidyl-D-myo-inositol 4,5-bisphosphate + H2O <=> 1-Phosphatidyl-1D-myo-inositol 4-phosphate + Orthophosphate (R04404, EC 3.1.3.36). Catalysed by inositol polyphosphate 5-phosphatase INPP5B/F: UREG_04232; synaptojanin: UREG_07807.
- 1-Phosphatidyl-D-myo-inositol => 1-Phosphatidyl-1D-myo-inositol 3-phosphate. ATP + 1-Phosphatidyl-D-myo-inositol <=> ADP + 1-Phosphatidyl-1D-myo-inositol 3-phosphate (R03362, EC 2.7.1.137). Catalysed by phosphatidylinositol 3-kinase: UREG_03695.
- 1-Phosphatidyl-1D-myo-inositol 3-phosphate => 1-Phosphatidyl-1D-myo-inositol 3,5-bisphosphate. ATP + 1-Phosphatidyl-1D-myo-inositol 3-phosphate <=> ADP + 1-Phosphatidyl-1D-myo-inositol 3,5-bisphosphate (R05802, EC 2.7.1.150). Catalysed by 1-phosphatidylinositol-3-phosphate 5-kinase: UREG_02320.
- Phosphatidylinositol-3,4,5-trisphosphate => 1-Phosphatidyl-1D-myo-inositol 3,4-bisphosphate. Phosphatidylinositol-3,4,5-trisphosphate + H2O <=> 1-Phosphatidyl-1D-myo-inositol 3,4-bisphosphate + Orthophosphate (R09827, EC 3.1.3.36). Catalysed by inositol polyphosphate 5-phosphatase INPP5B/F: UREG_04232; synaptojanin: UREG_07807.
- 1-Phosphatidyl-1D-myo-inositol 4-phosphate => 1,2-Diacyl-sn-glycerol + 1D-myo-Inositol 1,4-bisphosphate. 1-Phosphatidyl-1D-myo-inositol 4-phosphate + H2O <=> 1D-myo-Inositol 1,4-bisphosphate + 1,2-Diacyl-sn-glycerol (R10952, EC 3.1.4.11). Catalysed by phosphatidylinositol phospholipase C, delta: UREG_03646.
- 1-Phosphatidyl-1D-myo-inositol 4-phosphate => 1-Phosphatidyl-D-myo-inositol. 1-Phosphatidyl-1D-myo-inositol 4-phosphate + H2O <=> 1-Phosphatidyl-D-myo-inositol + Orthophosphate (R11680, EC 3.1.3.-). Catalysed by phosphatidylinositol 4-phosphatase: UREG_02757.
- 1-Phosphatidyl-D-myo-inositol => 1-Phosphatidyl-1D-myo-inositol 5-phosphate. ATP + 1-Phosphatidyl-D-myo-inositol <=> ADP + 1-Phosphatidyl-1D-myo-inositol 5-phosphate (R10951, EC 2.7.1.150). Catalysed by 1-phosphatidylinositol-3-phosphate 5-kinase: UREG_02320.

Other genes on the map
- UREG_05250: protein kinase C [K02677; EC 2.7.11.13]
- UREG_03296: calmodulin [K02183]
